Organism: Gossypium davidsonii. Proteins placed by automatic annotation (unreviewed entries).

Member: 24-methylenesterol C-methyltransferase (EC 2.1.1.143). Genes: Godav_008926 (A0A7J8SD77)
  24-methylidenelophenol + S-adenosyl-L-methionine = (Z)-24-ethylidenelophenol + S-adenosyl-L-homocysteine + H(+) [RHEA:21044]
Other members. Genes: Godav_008926 (A0A7J8SC55), Godav_025014 (A0A7J8TGQ1)

Pathway: sterol biosynthesis (steroid biosynthesis) in Gossypium davidsonii.
